Polypeptide chain elongation in Gluconacetobacter tumulicola

Class: Protein biosynthesis. Proteins placed by automatic annotation (unreviewed entries).

Other members. Genes: efp (HLH29_14025, A0A7W4P7J4)
